One subsystem of Paraburkholderia_fungorum_MAG_04__testmultiplegenomes_RAST_fbamodel_SEED_model (TheMEMOLab/SalmonMicrobialGenomeAtlas_SMGA), a genome-scale metabolic model of Paraburkholderia fungorum: 9 reactions and 8 genes.
The model file names no subsystems; reactions are grouped by the subsystem or pathway that their identifiers have in BiGG, VMH, KEGG or MetaCyc, so a group may be only a fragment of its pathway.

- ATP + Toxopyrimidine -> ADP + H+ + 4-Amino-5-phosphomethyl-2-methylpyrimidine in the cytosol_0. ATP:4-amino-5-hydroxymethyl-2-methylpyrimidine 5-phosphotransferase (EC 2.7.1.49), encoded by Paraburkholderia_fungorum_MAG_04__testmultiplegenomes.RAST.CDS.7273 or Paraburkholderia_fungorum_MAG_04__testmultiplegenomes.RAST.CDS.7508.
- ATP + H+ + 4-Amino-5-phosphomethyl-2-methylpyrimidine -> ADP + 4-Amino-2-methyl-5-diphosphomethylpyrimidine in the cytosol_0. ATP:4-amino-2-methyl-5-phosphomethylpyrimidine phosphotransferase (EC 2.7.4.7), encoded by Paraburkholderia_fungorum_MAG_04__testmultiplegenomes.RAST.CDS.7273 or Paraburkholderia_fungorum_MAG_04__testmultiplegenomes.RAST.CDS.7508.
- 4-Methyl-5--2-phosphoethyl-thiazole + 4-Amino-2-methyl-5-diphosphomethylpyrimidine -> PPi + Thiamine phosphate in the cytosol_0. 2 methyl 4 amino 5 hydroxymethylpyrimidine diphosphate 4 methyl 5 2 phosphoethyl thiazole 2 methyl 4 aminopyridine 5 methenyltransferase (EC 2.5.1.3), encoded by Paraburkholderia_fungorum_MAG_04__testmultiplegenomes.RAST.CDS.4282.
- ATP + H+ + Thiamine phosphate -> ADP + TPP in the cytosol_0. ATP:thiamin-phosphate phosphotransferase (EC 2.7.4.16), encoded by Paraburkholderia_fungorum_MAG_04__testmultiplegenomes.RAST.CDS.6017.
- 2 H+ + 4-Amino-2-methyl-5-diphosphomethylpyrimidine + 2-(2-Carboxy-4-methylthiazol-5-yl)ethyl phosphate -> CO2 + PPi + Thiamine phosphate in the cytosol_0. thiamine phosphate diphosphorylase (EC 2.5.1.3), encoded by Paraburkholderia_fungorum_MAG_04__testmultiplegenomes.RAST.CDS.4282.
- S-Adenosyl-L-methionine + AIR <-> Formate + L-Methionine + H+ + CO + 4-Amino-5-phosphomethyl-2-methylpyrimidine + 5'-Deoxyadenosine in the cytosol_0. thiC gene name (EC 4.1.99.17), encoded by Paraburkholderia_fungorum_MAG_04__testmultiplegenomes.RAST.CDS.2347.
- Pyruvate + H+ + Glyceraldehyde3-phosphate -> CO2 + 1-deoxy-D-xylulose5-phosphate in the cytosol_0. 1-Deoxy-D-xylulose-5-phosphate pyruvate-lyase (carboxylating) (EC 2.2.1.7), encoded by Paraburkholderia_fungorum_MAG_04__testmultiplegenomes.RAST.CDS.9149.
- O2 + Glycine -> H2O2 + Iminoglycine in the cytosol_0. glycine oxidase (EC 1.4.3.19), encoded by Paraburkholderia_fungorum_MAG_04__testmultiplegenomes.RAST.CDS.435 or Paraburkholderia_fungorum_MAG_04__testmultiplegenomes.RAST.CDS.4279.
- Thiamin + ATP -> AMP + H+ + TPP in the cytosol_0. ATP thiamine diphosphotransferase (EC 2.7.6.2), encoded by unknown gene.

Genes: Paraburkholderia_fungorum_MAG_04__testmultiplegenomes.RAST.CDS.4282, Paraburkholderia_fungorum_MAG_04__testmultiplegenomes.RAST.CDS.7273, Paraburkholderia_fungorum_MAG_04__testmultiplegenomes.RAST.CDS.7508, Paraburkholderia_fungorum_MAG_04__testmultiplegenomes.RAST.CDS.9149, Paraburkholderia_fungorum_MAG_04__testmultiplegenomes.RAST.CDS.6017, Paraburkholderia_fungorum_MAG_04__testmultiplegenomes.RAST.CDS.435, Paraburkholderia_fungorum_MAG_04__testmultiplegenomes.RAST.CDS.4279, Paraburkholderia_fungorum_MAG_04__testmultiplegenomes.RAST.CDS.2347

Subsystem: Thiamine metabolism